Lactobacillus kisonensis DSM 19906 = JCM 15041 (Tjmoutinho/Lactobacillus): Reactions with no subsystem (part 2 of 2)
Organism: Lentilactobacillus kisonensis DSM 19906 = JCM 15041
280 reactions and 214 genes.

138. 10-methyl-dodecanoyl-ACP:malonyl-[acyl-carrier-protein] C-acyltransferase (decarboxylating) (rxn05375_c), EC 2.3.1.0
   Malonyl-acyl-carrierprotein- + 10-methyl-dodecanoyl-ACP => CO2 + ACP + 12-methyl-3-oxo-tetra-decanoyl-ACP  (cytosol)
   Genes: 1423766_._4_._peg_._2726 and 1423766_._4_._peg_._2730

139. 12-methyl-3-oxo-tetra-decanoyl-ACP:NADP+ oxidoreductase (rxn05376_c), EC 1.1.1.0
   NADPH + H+ + 12-methyl-3-oxo-tetra-decanoyl-ACP => NADP + 12-methyl-3-hydroxy-tetra-decanoyl-ACP  (cytosol)

140. 12-methyl-3-hydroxy-tetra-decanoyl-ACP hydro-lyase (rxn05377_c), EC 4.2.1.0
   12-methyl-3-hydroxy-tetra-decanoyl-ACP => H2O + 12-methyl-trans-tetra-dec-2-enoyl-ACP  (cytosol)

141. 12-methyl-trans-tetra-dec-2-enoyl-ACP:NAD+ oxidoreductase (A-specific) (rxn05437_c), EC 1.3.1.0
   NADH + H+ + 12-methyl-trans-tetra-dec-2-enoyl-ACP => NAD + 12-methyl-tetra-decanoyl-ACP  (cytosol)
   Genes: 1423766_._4_._peg_._2720

142. 12-methyl-tetra-decanoyl-ACP:malonyl-[acyl-carrier-protein] C-acyltransferase (decarboxylating) (rxn05379_c), EC 2.3.1.0
   Malonyl-acyl-carrierprotein- + 12-methyl-tetra-decanoyl-ACP => CO2 + ACP + 14-methyl-3-oxo-hexa-decanoyl-ACP  (cytosol)
   Genes: 1423766_._4_._peg_._2726 and 1423766_._4_._peg_._2730

143. 14-methyl-3-oxo-hexa-decanoyl-ACP:NADP+ oxidoreductase (rxn05380_c), EC 1.1.1.0
   NADPH + H+ + 14-methyl-3-oxo-hexa-decanoyl-ACP => NADP + 14-methyl-3-hydroxy-hexa-decanoyl-ACP  (cytosol)

144. 14-methyl-3-hydroxy-hexa-decanoyl-ACP hydro-lyase (rxn05381_c), EC 4.2.1.0
   14-methyl-3-hydroxy-hexa-decanoyl-ACP => H2O + 14-methyl-trans-hexa-dec-2-enoyl-ACP  (cytosol)

145. 14-methyl-trans-hexa-dec-2-enoyl-ACP:NAD+ oxidoreductase (A-specific) (rxn05438_c), EC 1.3.1.0
   NADH + H+ + 14-methyl-trans-hexa-dec-2-enoyl-ACP => NAD + 14-methyl-hexa-decanoyl-ACP  (cytosol)
   Genes: 1423766_._4_._peg_._2720

146. DNA replication (rxn13783_c)
   => DNA replication  (cytosol)
   Genes: 1423766_._4_._peg_._1005 and 1423766_._4_._peg_._1015 and 1423766_._4_._peg_._1016 and 1423766_._4_._peg_._1019 and 1423766_._4_._peg_._1020 and 1423766_._4_._peg_._112 and 1423766_._4_._peg_._1531 and 1423766_._4_._peg_._1537 and 1423766_._4_._peg_._158 and 1423766_._4_._peg_._159 and 1423766_._4_._peg_._173 and 1423766_._4_._peg_._188 and 1423766_._4_._peg_._251 and 1423766_._4_._peg_._2749 and 1423766_._4_._peg_._716 and 1423766_._4_._peg_._83 and 1423766_._4_._peg_._88 and 1423766_._4_._peg_._89 and 1423766_._4_._peg_._98

147. ATP:guanidinoethyyl-methyl-phosphate phosphotransferase (rxn03046_c), EC 2.7.3.7
   ATP + Guanidinoethyl methyl phosphate <=> ADP + H+ + N'-Phosphoguanidinoethyl methyl phosphate  (cytosol)
   Genes: 1423766_._4_._peg_._770

148. ATP:D-ribose-5-phosphate 1-phosphotransferase (rxn00771_c), EC 2.7.1.18
   ATP + H+ + ribose-5-phosphate <=> ADP + Ribose 1,5-bisphosphate  (cytosol)
   Genes: 1423766_._4_._peg_._635

149. isohexadecanoyl-phosphatidate cytidylyltransferase (rxn10225_c), EC 2.7.7.41
   CTP + 1,2-diisohexadecanoyl-sn-glycerol 3-phosphate <=> PPi + H+ + CDP-1,2-diisohexadecanoylglycerol  (cytosol)
   Genes: 1423766_._4_._peg_._29

150. rxn03463 (rxn03463_c), EC 2.4.99.8
   CMP-N-acetylneuraminate + GT1a <=> CMP + H+ + GQ1  (cytosol)
   Genes: 1423766_._4_._peg_._196

151. Acylneuraminyl hydrolase (rxn03465_c), EC 3.2.1.18
   Neu5Ac + GT1b <=> H2O + GQ1  (cytosol)
   Genes: 1423766_._4_._peg_._1951 or 1423766_._4_._peg_._2199

152. Lactose galactohydrolase (rxn00816_c), EC 3.2.1.108, 3.2.1.23
   H2O + LACT <=> D-Glucose + Galactose  (cytosol)
   Genes: 1423766_._4_._peg_._2283 or 1423766_._4_._peg_._2851 or 1423766_._4_._peg_._2282 or 1423766_._4_._peg_._2851

153. Maltodextrin glucosidase (maltopentaose) (rxn08934_c)
   H2O + Maltopentaose <=> D-Glucose + Maltotetraose  (cytosol)
   Genes: 1423766_._4_._peg_._1172 or 1423766_._4_._peg_._2513 or 1423766_._4_._peg_._2857

154. D-Glucose-1-phosphate:D-glucose-1-phosphate 6-phosphotransferase (rxn00013_c), EC 2.7.1.41
   2 H+ + 2 Glucose-1-phosphate <=> D-Glucose + D-glucose-1,6-biphosphate  (cytosol)
   Genes: 1423766_._4_._peg_._2267

155. Maltodextrin glucosidase (maltohexaose) (rxn08935_c)
   H2O + Maltohexaose <=> D-Glucose + Maltopentaose  (cytosol)
   Genes: 1423766_._4_._peg_._1172 or 1423766_._4_._peg_._2513 or 1423766_._4_._peg_._2857

156. Maltodextrin glucosidase (maltotetraose) (rxn08933_c)
   H2O + Maltotetraose <=> D-Glucose + Amylotriose  (cytosol)
   Genes: 1423766_._4_._peg_._1172 or 1423766_._4_._peg_._2513 or 1423766_._4_._peg_._2857

157. D-glucose aldose-ketose-isomerase (rxn00223_c), EC 5.3.1.5
   D-Glucose <=> D-Fructose  (cytosol)
   Genes: 1423766_._4_._peg_._967 or 1423766_._4_._peg_._641

158. ATP:D-fructose 6-phosphotransferase (rxn00547_c), EC 2.7.1.1, 2.7.1.4
   ATP + D-Fructose <=> ADP + H+ + D-fructose-6-phosphate  (cytosol)
   Genes: 1423766_._4_._peg_._1283

159. ITP:D-fructose-6-phosphate 1-phosphotransferase (rxn00557_c), EC 2.7.1.11
   ITP + D-fructose-6-phosphate <=> H+ + IDP + D-fructose-1,6-bisphosphate  (cytosol)
   Genes: 1423766_._4_._peg_._2798 or 1423766_._4_._peg_._301

160. UTP:D-fructose-6-phosphate 1-phosphotransferase (rxn00556_c), EC 2.7.1.11
   UTP + D-fructose-6-phosphate <=> UDP + H+ + D-fructose-1,6-bisphosphate  (cytosol)
   Genes: 1423766_._4_._peg_._2798 or 1423766_._4_._peg_._301

161. ADP:D-fructose-6-phosphate 1-phosphotransferase (rxn04043_c), EC 2.7.1.146
   ADP + D-fructose-6-phosphate <=> AMP + 2 H+ + D-fructose-1,6-bisphosphate  (cytosol)
   Genes: 1423766_._4_._peg_._1891 or 1423766_._4_._peg_._1961 or 1423766_._4_._peg_._2360 or 1423766_._4_._peg_._741

162. CTP:D-fructose-6-phosphate 1-phosphotransferase (rxn00554_c), EC 2.7.1.11
   CTP + D-fructose-6-phosphate <=> H+ + CDP + D-fructose-1,6-bisphosphate  (cytosol)
   Genes: 1423766_._4_._peg_._2798 or 1423766_._4_._peg_._301

163. D-glucose-6-phosphate aldose-ketose-isomerase (rxn00558_c), EC 5.3.1.9
   D-glucose-6-phosphate <=> D-fructose-6-phosphate  (cytosol)
   Genes: 1423766_._4_._peg_._641

164. Maltodextrin glucosidase (maltoheptaose) (rxn08936_c)
   H2O + Maltoheptaose <=> D-Glucose + Maltohexaose  (cytosol)
   Genes: 1423766_._4_._peg_._1172 or 1423766_._4_._peg_._2513 or 1423766_._4_._peg_._2857

165. beta-glucosidase (methyl-alpha-D-glucoside) (rxn09978_c), EC 3.2.1.21
   H2O + alpha-Methyl-D-glucoside <=> D-Glucose + Methanol  (cytosol)
   Genes: 1423766_._4_._peg_._1951 or 1423766_._4_._peg_._2199

166. beta-glucosidase (rxn09979_c), EC 3.2.1.21
   H2O + beta-Methylglucoside <=> D-Glucose + Methanol  (cytosol)
   Genes: 1423766_._4_._peg_._1951 or 1423766_._4_._peg_._2199

167. Gal-beta1->3GalNAc-beta1->4Gal-beta1->4Glc-beta1->1'Cer galactohydrolase (rxn03462_c), EC 3.2.1.23
   H2O + GA1 <=> Galactose + GA2  (cytosol)
   Genes: 1423766_._4_._peg_._2851

168. rxn06752 (rxn06752_c), EC 3.2.1.18
   H2O + GM2 <=> Neu5Ac + GA2  (cytosol)
   Genes: 1423766_._4_._peg_._1951 or 1423766_._4_._peg_._2199

169. rxn06394 (rxn06394_c), EC 3.2.1.18
   Neu5Ac + LacCer <=> H2O + GM3  (cytosol)
   Genes: 1423766_._4_._peg_._1951 or 1423766_._4_._peg_._2199

170. rxn03467 (rxn03467_c), EC 3.2.1.18
   H2O + GT1b <=> Neu5Ac + GD1b  (cytosol)
   Genes: 1423766_._4_._peg_._1951 or 1423766_._4_._peg_._2199

171. rxn06760 (rxn06760_c), EC 3.2.1.18
   Neu5Ac + GM1 <=> H2O + GD1a  (cytosol)
   Genes: 1423766_._4_._peg_._1951 or 1423766_._4_._peg_._2199

172. rxn03185 (rxn03185_c), EC 2.4.99.8
   CMP-N-acetylneuraminate + GD1a <=> CMP + H+ + GT1b  (cytosol)
   Genes: 1423766_._4_._peg_._196

173. rxn06759 (rxn06759_c), EC 2.4.99.8
   CMP-N-acetylneuraminate + GM1 <=> CMP + H+ + GD1b  (cytosol)
   Genes: 1423766_._4_._peg_._196

174. ATP:nucleoside-phosphate phosphotransferase (rxn05814_c), EC 2.7.4.4
   ATP + Nucleoside phosphate <=> ADP + NDP  (cytosol)
   Genes: 1423766_._4_._peg_._191

175. L-Serine hydro-lyase (adding homocysteine) (rxn00953_c), EC 4.2.1.22
   L-Serine + Homocysteine <=> H2O + Cystathionine  (cytosol)
   Genes: 1423766_._4_._peg_._785 or 1423766_._4_._peg_._785

176. CDP-diacylglycerol synthetase (n-C14:1) (rxn08308_c), EC 2.7.7.41
   CTP + 1,2-ditetradec-7-enoyl-sn-glycerol 3-phosphate <=> PPi + H+ + CDP-1,2-ditetradec-7-enoylglycerol  (cytosol)
   Genes: 1423766_._4_._peg_._29

177. rxn02687 (rxn02687_c), EC 1.1.1.379, 1.2.1.-
   NAD + (R)-Mandelate <=> NADH + H+ + Benzoylformate  (cytosol)
   Genes: 1423766_._4_._peg_._2198

178. ATP:sedoheptulose 1-phosphotransferase (rxn02703_c), EC 2.7.1.3
   ATP + Volemulose <=> ADP + Sedoheptulose 1-phosphate  (cytosol)
   Genes: 1423766_._4_._peg_._1194

179. reduced-riboflavin:NAD+ oxidoreductase (rxn08521_c), EC 1.5.1.30, 1.5.1.41
   NADH + 2 H+ + Riboflavin <=> NAD + Reduced riboflavin  (cytosol)
   Genes: 1423766_._4_._peg_._199

180. 2-Acetolactate carboxy-lyase (rxn02113_c), EC 4.1.1.5
   H+ + ALCTT => CO2 + ACTN  (cytosol)
   Genes: 1423766_._4_._peg_._1684

181. NAD kinase (dTTP) (rxn10060_c), EC 2.7.1.23
   NAD + TTP <=> NADP + H+ + dTDP  (cytosol)
   Genes: 1423766_._4_._peg_._1565

182. methionyl aminopeptidase (rxn12638_c)
   H2O + gly-pro-L => Glycine + L-Proline  (cytosol)
   Genes: 1423766_._4_._peg_._2238 or 1423766_._4_._peg_._832

183. isotetradecanoyl-phosphatidate cytidylyltransferase (rxn10222_c), EC 2.7.7.41
   CTP + 1,2-diisotetradecanoyl-sn-glycerol 3-phosphate <=> PPi + H+ + CDP-1,2-diisotetradecanoylglycerol  (cytosol)
   Genes: 1423766_._4_._peg_._29

184. lactate oxidation (rxn08792_c), EC 1.1.2.3
   L-Lactate + Ubiquinone-8 => Pyruvate + Ubiquinol-8  (cytosol)
   Genes: 1423766_._4_._peg_._1815 or 1423766_._4_._peg_._2351 or 1423766_._4_._peg_._2624

185. 2-Acetolactate pyruvate-lyase (carboxylating) (rxn02185_c), EC 2.2.1.6
   TPP + ALCTT <=> Pyruvate + 2-Hydroxyethyl-ThPP  (cytosol)
   Genes: 1423766_._4_._peg_._1685

186. Biuret amidohydrolase (rxn03848_c), EC 3.5.1.84
   H2O + H+ + Biuret <=> CO2 + NH3 + Urea  (cytosol)
   Genes: 1423766_._4_._peg_._732

187. D-ribose aldose-ketose-isomerase (rxn00798_c), EC 5.3.1.20
   D-Ribose <=> D-Ribulose  (cytosol)
   Genes: 1423766_._4_._peg_._2863

188. 14-methyl-trans-pentadec-2-enoyl-ACP:NAD+ oxidoreductase (A-specific) (rxn05450_c), EC 1.3.1.0
   NADH + H+ + 14-methyl-trans-pentadec-2-enoyl-ACP => NAD + 14-methyl-pentadecanoyl-ACP  (cytosol)
   Genes: 1423766_._4_._peg_._2720

189. Undecaprenyl-diphospho-N-acetylmuramoyl-(N-acetylglucosamine)- (rxn03406_c), EC 6.3.1.2
   ATP + NH3 + Undecaprenyl-diphospho-N-acetylmuramoyl-(N-acetylglucosamine)-L-alanyl-D-glutamyl-L-lysyl-D-alanyl-D-alanine => ADP + Phosphate + H+ + Undecaprenyl-diphospho-N-acetylmuramoyl-(N-acetylglucosamine)-L-alanyl-D-glutaminyl-L-lysyl-D-alanyl-D-alanine  (cytosol)
   Genes: 1423766_._4_._peg_._210

190. 10-methyl-trans-undec-2-enoyl-ACP:NAD+ oxidoreductase (A-specific) (rxn05448_c), EC 1.3.1.0
   NADH + H+ + 10-methyl-trans-undec-2-enoyl-ACP => NAD + 10-methyl-undecanoyl-ACP  (cytosol)
   Genes: 1423766_._4_._peg_._2720

191. 10-methyl-undecanoyl-ACP:malonyl-[acyl-carrier-protein] C-acyltransferase (decarboxylating) (rxn05425_c), EC 2.3.1.0
   Malonyl-acyl-carrierprotein- + 10-methyl-undecanoyl-ACP => CO2 + ACP + 12-methyl-3-oxo-tridecanoyl-ACP  (cytosol)
   Genes: 1423766_._4_._peg_._2726 and 1423766_._4_._peg_._2730

192. 6-methyl-trans-hept-2-enoyl-ACP:NAD+ oxidoreductase (A-specific) (rxn05446_c), EC 1.3.1.0
   NADH + H+ + 6-methyl-trans-hept-2-enoyl-ACP => NAD + 6-methyl-heptanoyl-ACP  (cytosol)
   Genes: 1423766_._4_._peg_._2720

193. 6-methyl-heptanoyl-ACP:malonyl-[acyl-carrier-protein] C-acyltransferase (decarboxylating) (rxn05417_c), EC 2.3.1.0
   Malonyl-acyl-carrierprotein- + 6-methyl-heptanoyl-ACP => CO2 + ACP + 8-methyl-3-oxo-nonanoyl-ACP  (cytosol)
   Genes: 1423766_._4_._peg_._2726 and 1423766_._4_._peg_._2730

194. guanylate kinase (GMP:dATP) (rxn09562_c)
   H+ + dATP + GMP <=> GDP + dADP  (cytosol)
   Genes: 1423766_._4_._peg_._191

195. rxn03282 (rxn03282_c), EC 1.1.1.1
   NAD + 5beta-Cholestane-3alpha,7alpha,26-triol <=> NADH + H+ + 3alpha,7alpha-Dihydroxy-5beta-cholestan-26-al  (cytosol)
   Genes: 1423766_._4_._peg_._1356 or 1423766_._4_._peg_._1370 or 1423766_._4_._peg_._1718 or 1423766_._4_._peg_._1974 or 1423766_._4_._peg_._2128 or 1423766_._4_._peg_._2163 or 1423766_._4_._peg_._236 or 1423766_._4_._peg_._909

196. Isomaltose 6-alpha-D-glucanohydrolase (rxn01259_c), EC 3.2.1.10
   H2O + Brachiose => 2 D-Glucose  (cytosol)
   Genes: 1423766_._4_._peg_._1172 or 1423766_._4_._peg_._2513 or 1423766_._4_._peg_._2857

197. RNA transcription (rxn13784_c)
   => RNA transcription  (cytosol)
   Genes: 1423766_._4_._peg_._1021 and 1423766_._4_._peg_._174 and 1423766_._4_._peg_._2762 and 1423766_._4_._peg_._2793 and 1423766_._4_._peg_._2794 and 1423766_._4_._peg_._34 and 1423766_._4_._peg_._75 and 1423766_._4_._peg_._996 and 1423766_._4_._peg_._997

198. N-Methylhexanamide amidohydrolase (rxn02584_c), EC 3.5.1.39
   H2O + N-Methylhexanamide <=> Methanamine + Hexanoate  (cytosol)
   Genes: 1423766_._4_._peg_._581

199. CDP-diacylglycerol synthetase (n-C12:0) (rxn08306_c), EC 2.7.7.41
   CTP + 1,2-didodecanoyl-sn-glycerol 3-phosphate <=> PPi + H+ + CDP-1,2-didodecanoylglycerol  (cytosol)
   Genes: 1423766_._4_._peg_._29

200. alpha-D-Hexose 1-phosphate 1,6-phosphomutase (rxn02379_c), EC 5.4.2.2
   alpha-D-Hexose 1-phosphate <=> alpha-D-Hexose 6-phosphate  (cytosol)
   Genes: 1423766_._4_._peg_._299

201. Acetyl-CoA:maltose O-acetyltransferase (rxn01133_c), EC 2.3.1.79
   Acetyl-CoA + Maltose => CoA + Acetyl-maltose  (cytosol)
   Genes: 1423766_._4_._peg_._2050

202. aminopeptidase (rxn12643_c), EC 3.4.13.18
   H2O + Ala-Leu => L-Alanine + L-Leucine  (cytosol)
   Genes: 1423766_._4_._peg_._2238 or 1423766_._4_._peg_._832

203. isotetradecanoyl-lipoteichoic acid synthesis (n=24), linked, unsubstituted (rxn10294_c), EC 2.7.8.12
   24 CDPglycerol + Diglucosyl-1,2 diisotetradecanoylglycerol <=> 24 CMP + 24 H+ + Isotetradecanoyllipoteichoic acid (n=24), linked, unsubstituted  (cytosol)
   Genes: 1423766_._4_._peg_._62

204. isotetradecanoyl-lipoteichoic acid synthesis (n=24), unlinked, D-alanine substituted (rxn10321_c)
   24 ATP + 24 D-Alanine + Isotetradecanoyllipoteichoic acid (n=24), linked, unsubstituted => 24 PPi + 24 AMP + 48 H+ + Isotetradecanoyllipoteichoic acid (n=24), linked, D-alanine substituted  (cytosol)
   Genes: 1423766_._4_._peg_._2664

205. isotetradecanoyl-lipoteichoic acid synthesis (n=24), linked, glucose substituted (rxn10303_c), EC 2.4.1.52
   24 UDP-glucose + Isotetradecanoyllipoteichoic acid (n=24), linked, unsubstituted <=> 24 UDP + Isotetradecanoyllipoteichoic acid (n=24), linked, glucose substituted  (cytosol)
   Genes: 1423766_._4_._peg_._2292 or 1423766_._4_._peg_._2293

206. Secondary_alcohol:NAD+ oxidoreductase (rxn05872_c), EC 1.1.1.1
   NAD + Secondary alcohol <=> NADH + H+ + Ketone  (cytosol)
   Genes: 1423766_._4_._peg_._1356 or 1423766_._4_._peg_._1370 or 1423766_._4_._peg_._1718 or 1423766_._4_._peg_._1974 or 1423766_._4_._peg_._2128 or 1423766_._4_._peg_._2163 or 1423766_._4_._peg_._236 or 1423766_._4_._peg_._909

207. Protein biosynthesis (rxn13782_c)
   => Protein biosynthesis  (cytosol)
   Genes: (1423766_._4_._peg_._1836 or 1423766_._4_._peg_._2245) and 1423766_._4_._peg_._1000 and 1423766_._4_._peg_._1004 and 1423766_._4_._peg_._1006 and 1423766_._4_._peg_._127 and 1423766_._4_._peg_._1295 and 1423766_._4_._peg_._1316 and 1423766_._4_._peg_._1322 and 1423766_._4_._peg_._165 and 1423766_._4_._peg_._169 and 1423766_._4_._peg_._180 and 1423766_._4_._peg_._1822 and 1423766_._4_._peg_._1827 and 1423766_._4_._peg_._187 and 1423766_._4_._peg_._203 and 1423766_._4_._peg_._205 and 1423766_._4_._peg_._220 and 1423766_._4_._peg_._227 and 1423766_._4_._peg_._228 and 1423766_._4_._peg_._23 and 1423766_._4_._peg_._247 and 1423766_._4_._peg_._248 and 1423766_._4_._peg_._250 and 1423766_._4_._peg_._274 and 1423766_._4_._peg_._2744 and 1423766_._4_._peg_._2745 and 1423766_._4_._peg_._2746 and 1423766_._4_._peg_._2755 and 1423766_._4_._peg_._2756 and 1423766_._4_._peg_._2761 and 1423766_._4_._peg_._2763 and 1423766_._4_._peg_._2764 and 1423766_._4_._peg_._2765 and 1423766_._4_._peg_._2769 and 1423766_._4_._peg_._2770 and 1423766_._4_._peg_._2771 and 1423766_._4_._peg_._2772 and 1423766_._4_._peg_._2773 and 1423766_._4_._peg_._2774 and 1423766_._4_._peg_._2775 and 1423766_._4_._peg_._2776 and 1423766_._4_._peg_._2777 and 1423766_._4_._peg_._2778 and 1423766_._4_._peg_._2779 and 1423766_._4_._peg_._2780 and 1423766_._4_._peg_._2781 and 1423766_._4_._peg_._2782 and 1423766_._4_._peg_._2783 and 1423766_._4_._peg_._2784 and 1423766_._4_._peg_._2785 and 1423766_._4_._peg_._2786 and 1423766_._4_._peg_._2787 and 1423766_._4_._peg_._2788 and 1423766_._4_._peg_._2790 and 1423766_._4_._peg_._2791 and 1423766_._4_._peg_._2797 and 1423766_._4_._peg_._309 and 1423766_._4_._peg_._336 and 1423766_._4_._peg_._472 and 1423766_._4_._peg_._473 and 1423766_._4_._peg_._482 and 1423766_._4_._peg_._483 and 1423766_._4_._peg_._561 and 1423766_._4_._peg_._567 and 1423766_._4_._peg_._57 and 1423766_._4_._peg_._58 and 1423766_._4_._peg_._597 and 1423766_._4_._peg_._65 and 1423766_._4_._peg_._714 and 1423766_._4_._peg_._715 and 1423766_._4_._peg_._72 and 1423766_._4_._peg_._73 and 1423766_._4_._peg_._766

208. CDP-diacylglycerol synthetase (n-C16:1) (rxn08310_c), EC 2.7.7.41
   CTP + 1,2-dihexadec-9-enoyl-sn-glycerol 3-phosphate <=> PPi + H+ + CDP-1,2-dihexadec-9-enoylglycerol  (cytosol)
   Genes: 1423766_._4_._peg_._29

209. anteisopentadecanoyl-phosphatidate cytidylyltransferase (rxn10224_c), EC 2.7.7.41
   CTP + 1,2-dianteisopentadecanoyl-sn-glycerol 3-phosphate <=> PPi + H+ + CDP-1,2-dianteisopentadecanoylglycerol  (cytosol)
   Genes: 1423766_._4_._peg_._29

210. Maltodextrin glucosidase (dextrin) (rxn09989_c)
   5 H2O + Dextrin => 6 D-Glucose  (cytosol)
   Genes: 1423766_._4_._peg_._1172 or 1423766_._4_._peg_._2513 or 1423766_._4_._peg_._2857

211. UDPglucosamine 4-epimerase (rxn02737_c), EC 5.1.3.16
   UDP-glucosamine <=> UDP-galactosamine  (cytosol)
   Genes: 1423766_._4_._peg_._1523 or 1423766_._4_._peg_._1865

212. Arbutin 6-phosphate glucohydrolase (rxn08025_c), EC 3.2.1.86
   H2O + Arbutin-6P <=> D-glucose-6-phosphate + Quinol  (cytosol)
   Genes: 1423766_._4_._peg_._1682

213. trehalose 6-phosphate:phosphate b-D-glucosyltransferase (rxn04020_c), EC 2.4.1.216
   Phosphate + Trehalose 6-phosphate <=> D-glucose-6-phosphate + beta-D-Glucose 1-phosphate  (cytosol)
   Genes: 1423766_._4_._peg_._298

214. 6-phospho-beta-glucosidase (rxn09992_c)
   H2O + Salicin-6P => D-glucose-6-phosphate + Saligenin  (cytosol)
   Genes: 1423766_._4_._peg_._1682

215. ATP:erythritol 4-phosphotransferase (rxn01754_c), EC 2.7.1.27
   ATP + Phycite <=> ADP + D-Erythritol 4-phosphate  (cytosol)
   Genes: 1423766_._4_._peg_._116 or 1423766_._4_._peg_._2523

216. 3-Oxooctodecanoyl-ACP:malonyl-[acyl-carrier-protein] C-acyltransferase (decarboxylating) (rxn05460_c), EC 2.3.1.0
   hexadecanoyl-acp + Malonyl-acyl-carrierprotein- => CO2 + ACP + 3-Oxooctodecanoyl-ACP  (cytosol)
   Genes: 1423766_._4_._peg_._2726 and 1423766_._4_._peg_._2730

217. rxn04132 (rxn04132_c)
   H2O + 5-Hydroxyisourate => CO2 + H+ + (R)-Allantoin  (cytosol)

218. L-Lactate dehydrogenase (menaquinone) (rxn08793_c), EC 1.1.2.3
   L-Lactate + Menaquinone 8 => Pyruvate + Menaquinol 8  (cytosol)
   Genes: 1423766_._4_._peg_._1815 or 1423766_._4_._peg_._2351 or 1423766_._4_._peg_._2624

219. Se-Adenosylselenohomocysteine hydrolase (rxn03378_c), EC 3.3.1.1
   H2O + Se-Adenosylselenohomocysteine <=> Adenosine + Selenohomocysteine  (cytosol)
   Genes: 1423766_._4_._peg_._2875

220. L-Serine hydro-lyase (adding homocysteine) (rxn03380_c), EC 4.2.1.22
   L-Serine + Selenohomocysteine <=> H2O + Selenocystathionine  (cytosol)
   Genes: 1423766_._4_._peg_._785

221. anteisopentadecanoyl-lipoteichoic acid synthesis (n=24), linked, unsubstituted (rxn10296_c), EC 2.7.8.12
   24 CDPglycerol + Diglucosyl-1,2 dianteisopentadecanoylglycerol <=> 24 CMP + 24 H+ + Anteisopentadecanoyllipoteichoic acid (n=24), linked, unsubstituted  (cytosol)
   Genes: 1423766_._4_._peg_._62

222. anteisopentadecanoyl-lipoteichoic acid synthesis (n=24), linked, glucose substituted (rxn10305_c), EC 2.4.1.52
   24 UDP-glucose + Anteisopentadecanoyllipoteichoic acid (n=24), linked, unsubstituted <=> 24 UDP + Anteisopentadecanoyllipoteichoic acid (n=24), linked, glucose substituted  (cytosol)
   Genes: 1423766_._4_._peg_._2292 or 1423766_._4_._peg_._2293

223. anteisopentadecanoyl-lipoteichoic acid synthesis (n=24), unlinked, D-alanine substituted (rxn10323_c)
   24 ATP + 24 D-Alanine + Anteisopentadecanoyllipoteichoic acid (n=24), linked, unsubstituted => 24 PPi + 24 AMP + 47 H+ + Anteisopentadecanoyllipoteichoic acid (n=24), linked, D-alanine substituted  (cytosol)
   Genes: 1423766_._4_._peg_._2664

224. ATP:protein-L-histidine N(pi)-phosphotransferase (rxn06197_c), EC 2.7.13.1
   ATP + Protein histidine <=> ADP + H+ + Protein N-pros-phosphohistidine  (cytosol)
   Genes: 1423766_._4_._peg_._2032 or 1423766_._4_._peg_._2900 or 1423766_._4_._peg_._5

225. CDP-diacylglycerol synthetase (n-C18:1) (rxn08312_c), EC 2.7.7.41
   CTP + 1,2-dioctadec-11-enoyl-sn-glycerol 3-phosphate <=> PPi + H+ + CDP-1,2-dioctadec-11-enoylglycerol  (cytosol)
   Genes: 1423766_._4_._peg_._29

226. rxn06750 (rxn06750_c), EC 2.4.99.8
   CMP-N-acetylneuraminate + GM2 <=> CMP + H+ + GD2  (cytosol)
   Genes: 1423766_._4_._peg_._196

227. CDP-diacylglycerol synthetase (n-C16:0) (rxn08309_c), EC 2.7.7.41
   CTP + 1,2-dihexadecanoyl-sn-glycerol 3-phosphate <=> PPi + H+ + CDP-1,2-dihexadecanoylglycerol  (cytosol)
   Genes: 1423766_._4_._peg_._29

228. 4-methyl-trans-pent-2-enoyl-ACP:NAD+ oxidoreductase (A-specific) (rxn05445_c), EC 1.3.1.0
   NADH + H+ + 4-methyl-trans-pent-2-enoyl-ACP => NAD + 4-methyl-pentanoyl-ACP  (cytosol)
   Genes: 1423766_._4_._peg_._2720

229. 4-methyl-pentanoyl-ACP:malonyl-[acyl-carrier-protein] C-acyltransferase (decarboxylating) (rxn05413_c), EC 2.3.1.0
   Malonyl-acyl-carrierprotein- + 4-methyl-pentanoyl-ACP => CO2 + ACP + 6-methyl-3-oxo-heptanoyl-ACP  (cytosol)
   Genes: 1423766_._4_._peg_._2726 and 1423766_._4_._peg_._2730

230. 12-methyl-trans-tridec-2-enoyl-ACP:NAD+ oxidoreductase (A-specific) (rxn05449_c), EC 1.3.1.0
   NADH + H+ + 12-methyl-trans-tridec-2-enoyl-ACP => NAD + 12-methyl-tridecanoyl-ACP  (cytosol)
   Genes: 1423766_._4_._peg_._2720

231. 12-methyl-tridecanoyl-ACP:malonyl-[acyl-carrier-protein] C-acyltransferase (decarboxylating) (rxn05429_c), EC 2.3.1.0
   Malonyl-acyl-carrierprotein- + 12-methyl-tridecanoyl-ACP => CO2 + ACP + 14-methyl-3-oxo-pentadecanoyl-ACP  (cytosol)
   Genes: 1423766_._4_._peg_._2726 and 1423766_._4_._peg_._2730

232. [Protein]-L-serine epimerase (rxn06870_c), EC 5.1.1.16
   Protein serine <=> [Protein]-D-serine  (cytosol)
   Genes: 1423766_._4_._peg_._606

233. ADP:D-ribose-5-phosphate adenylyltransferase (rxn00773_c), EC 2.7.7.35
   ADP + ribose-5-phosphate <=> Phosphate + ADPribose  (cytosol)
   Genes: 1423766_._4_._peg_._1402

234. isopentadecanoyl-lipoteichoic acid synthesis (n=24), linked, unsubstituted (rxn10295_c), EC 2.7.8.12
   24 CDPglycerol + Diglucosyl-1,2 diisopentadecanoylglycerol <=> 24 CMP + 24 H+ + Isopentadecanoyllipoteichoic acid (n=24), linked, unsubstituted  (cytosol)
   Genes: 1423766_._4_._peg_._62

235. isopentadecanoyl-lipoteichoic acid synthesis (n=24), linked, glucose substituted (rxn10304_c), EC 2.4.1.52
   24 UDP-glucose + Isopentadecanoyllipoteichoic acid (n=24), linked, unsubstituted <=> 24 UDP + Isopentadecanoyllipoteichoic acid (n=24), linked, glucose substituted  (cytosol)
   Genes: 1423766_._4_._peg_._2292 or 1423766_._4_._peg_._2293

236. isopentadecanoyl-lipoteichoic acid synthesis (n=24), unlinked, D-alanine substituted (rxn10322_c)
   24 ATP + 24 D-Alanine + Isopentadecanoyllipoteichoic acid (n=24), linked, unsubstituted => 24 PPi + 24 AMP + 48 H+ + Isopentadecanoyllipoteichoic acid (n=24), linked, D-alanine substituted  (cytosol)
   Genes: 1423766_._4_._peg_._2664

237. CMP-N-acetylneuraminate:alpha-N-acetylneuraminyl-2,3-beta-D-galactoside alpha-2,8-N-acetylneuraminyltransferase (rxn06728_c), EC 2.4.99.8
   CMP-N-acetylneuraminate + alpha-N-Acetylneuraminyl-2,3-beta-D-galactosyl-R <=> CMP + H+ + alpha-N-Acetylneuraminyl-2,8-alpha-N-acetylneuraminyl-2,3-beta-D- galactosyl-R  (cytosol)
   Genes: 1423766_._4_._peg_._196

238. Lysolecithin 2,3-acylmutase (rxn02391_c), EC 5.4.1.1
   3-Lysolecithin <=> 2-Lysolecithin  (cytosol)
   Genes: 1423766_._4_._peg_._884

239. isopentadecanoyl-phosphatidate cytidylyltransferase (rxn10223_c), EC 2.7.7.41
   CTP + 1,2-diisopentadecanoyl-sn-glycerol 3-phosphate <=> PPi + H+ + CDP-1,2-diisopentadecanoylglycerol  (cytosol)
   Genes: 1423766_._4_._peg_._29

240. 3-Hydroxy-2-methylpropanoate:NAD+ oxidoreductase (rxn01480_c), EC 1.1.1.31
   NAD + 3-Hydroxyisobutyrate <=> NADH + H+ + 3-Oxo-2-methylpropanoate  (cytosol)
   Genes: 1423766_._4_._peg_._2530 or 1423766_._4_._peg_._358

241. Dihydrolipoamide:NAD+ oxidoreductase (rxn01241_c), EC 1.8.1.4
   NAD + Dihydrolipoamide <=> NADH + H+ + Lipoamide  (cytosol)
   Genes: 1423766_._4_._peg_._728

242. 6-phospho-beta-D-glucosyl-(1->4)-D-glucose 6-phosphoglucohydrolase (rxn00608_c), EC 3.2.1.86
   H2O + cellobiose 6-phoshate => D-Glucose + D-glucose-6-phosphate  (cytosol)
   Genes: 1423766_._4_._peg_._1682 or 1423766_._4_._peg_._1682

243. 8-methyl-trans-non-2-enoyl-ACP:NAD+ oxidoreductase (A-specific) (rxn05447_c), EC 1.3.1.0
   NADH + H+ + 8-methyl-trans-non-2-enoyl-ACP => NAD + 8-methyl-nonanoyl-ACP  (cytosol)
   Genes: 1423766_._4_._peg_._2720

244. 8-methyl-nonanoyl-ACP:malonyl-[acyl-carrier-protein] C-acyltransferase (decarboxylating) (rxn05421_c), EC 2.3.1.0
   Malonyl-acyl-carrierprotein- + 8-methyl-nonanoyl-ACP => CO2 + ACP + 10-methyl-3-oxo-undecanoyl-ACP  (cytosol)
   Genes: 1423766_._4_._peg_._2726 and 1423766_._4_._peg_._2730

245. myristoyl-lipoteichoic acid synthesis (n=24), linked, unsubstituted (rxn10290_c), EC 2.7.8.12
   24 CDPglycerol + Diglucosyl-1,2 dimyristoylglycerol <=> 24 CMP + 24 H+ + Myristoyllipoteichoic acid (n=24), linked, unsubstituted  (cytosol)
   Genes: 1423766_._4_._peg_._62

246. myristoyl-lipoteichoic acid synthesis (n=24), unlinked, D-alanine substituted (rxn10317_c)
   24 ATP + 24 D-Alanine + Myristoyllipoteichoic acid (n=24), linked, unsubstituted => 24 PPi + 24 AMP + 50 H+ + Myristoyllipoteichoic acid (n=24), linked, D-alanine substituted  (cytosol)
   Genes: 1423766_._4_._peg_._2664

247. myristoyl-lipoteichoic acid synthesis (n=24), linked, glucose substituted (rxn10299_c), EC 2.4.1.52
   24 UDP-glucose + Myristoyllipoteichoic acid (n=24), linked, unsubstituted <=> 24 UDP + Myristoyllipoteichoic acid (n=24), linked, glucose substituted  (cytosol)
   Genes: 1423766_._4_._peg_._2292 or 1423766_._4_._peg_._2293

248. Undecaprenyl-diphospho-N-acetylmuramoyl-(N-acetylglucosamine)- (rxn03409_c), EC 6.3.1.2
   ATP + NH3 + Undecaprenyl-diphospho-N-acetylmuramoyl--N-acetylglucosamine-L-ala-D-glu-meso-2-6-diaminopimeloyl-D-ala-D-ala => ADP + Phosphate + H+ + Undecaprenyl-diphospho-N-acetylmuramoyl-(N-acetylglucosamine)-L-alanyl-D-glutaminyl-meso-2,6-diaminopimeloyl-D-alanyl-D-alanine  (cytosol)
   Genes: 1423766_._4_._peg_._210

249. CDP-glycerol:poly(glycerophosphate) glycerophosphotransferase (rxn10192_c), EC 2.7.8.12
   45 CDPglycerol + N-Acetyl-beta-D-mannosaminyl-1,4-N-acetyl-D- glucosaminyldiphosphoundecaprenol <=> 45 CMP + 45 H+ + Prenol-45n teichoic acid  (cytosol)
   Genes: 1423766_._4_._peg_._60 and 1423766_._4_._peg_._62

250. Poly(glycerol-phosphate) alpha-glucosyltransferase (rxn10193_c), EC 2.4.1.52
   45 UDP-glucose + Prenol-45n teichoic acid <=> 45 UDP + Prenol-45n teichoic acid-glucose substituted  (cytosol)
   Genes: 1423766_._4_._peg_._2292 or 1423766_._4_._peg_._2293

251. D-alanine-poly(phosphoribitol) ligase (rxn10191_c), EC 6.1.1.13
   45 ATP + 45 D-Alanine + Prenol-45n teichoic acid => 45 PPi + 45 AMP + 90 H+ + Prenol-45n teichoic acid-alanine substituted  (cytosol)
   Genes: 1423766_._4_._peg_._2664 and 1423766_._4_._peg_._2666 and 1423766_._4_._peg_._2667

252. adenylate kinase (Inorganic triphosphate) (rxn10052_c)
   AMP + Triphosphate <=> ADP + PPi  (cytosol)
   Genes: 1423766_._4_._peg_._2767

253. rxn04133 (rxn04133_c)
   H2O + 5-Hydroxyisourate => CO2 + H+ + Allantoin  (cytosol)

254. palmitoyl-lipoteichoic acid synthesis (n=24), linked, unsubstituted (rxn10289_c), EC 2.7.8.12
   24 CDPglycerol + Diglucosyl-1,2 dipalmitoylglycerol <=> 24 CMP + 24 H+ + Palmitoyllipoteichoic acid (n=24), linked, unsubstituted  (cytosol)
   Genes: 1423766_._4_._peg_._62

255. palmitoyl-lipoteichoic acid synthesis (n=24), linked, glucose substituted (rxn10298_c), EC 2.4.1.52
   24 UDP-glucose + Palmitoyllipoteichoic acid (n=24), linked, unsubstituted <=> 24 UDP + Palmitoyllipoteichoic acid (n=24), linked, glucose substituted  (cytosol)
   Genes: 1423766_._4_._peg_._2292 or 1423766_._4_._peg_._2293

256. palmitoyl-lipoteichoic acid synthesis (n=24), unlinked, D-alanine substituted (rxn10316_c)
   24 ATP + 24 D-Alanine + Palmitoyllipoteichoic acid (n=24), linked, unsubstituted => 24 PPi + 24 AMP + 48 H+ + Palmitoyllipoteichoic acid (n=24), linked, D-alanine substituted  (cytosol)
   Genes: 1423766_._4_._peg_._2664

257. Acetamide amidohydrolase (rxn00231_c), EC 3.5.1.4
   H2O + Acetamide => NH3 + Acetate  (cytosol)
   Genes: 1423766_._4_._peg_._2855

258. hydrogen peroxide reductase (thioredoxin) (rxn09296_c), EC 1.11.1.-
   H2O2 + trdrd => 2 H2O + trdox  (cytosol)
   Genes: Thioredoxin

259. trans-Octodec-2-enoyl-ACP:NAD+ oxidoreductase (A-specific) (rxn05464_c), EC 1.3.1.0
   NADH + H+ + trans-Octodec-2-enoyl-ACP => NAD + Octodecanoyl-ACP  (cytosol)
   Genes: 1423766_._4_._peg_._2720

260. CDP-diacylglycerol synthetase (n-C14:0) (rxn08307_c), EC 2.7.7.41
   CTP + 1,2-ditetradecanoyl-sn-glycerol 3-phosphate <=> PPi + H+ + CDP-1,2-ditetradecanoylglycerol  (cytosol)
   Genes: 1423766_._4_._peg_._29

261. 2-dehydropantoate formaldehyde-lyase (3-methyl-2-oxobutanoate-forming) (rxn00905_c), EC 2.1.2.11, 4.1.2.12
   2-Dehydropantoate <=> Formaldehyde + 3-Methyl-2-oxobutanoate  (cytosol)
   Genes: 1423766_._4_._peg_._820

262. formaldehyde:NAD+ oxidoreductase (mycothiol-formylating) (rxn03618_c), EC 1.2.1.-, 1.2.1.66
   NAD + Formaldehyde + Mycothiol <=> NADH + H+ + S-Formylmycothiol  (cytosol)
   Genes: 1423766_._4_._peg_._2198

263. Adenosine 3',5'-bisphosphate 3'-phosphohydrolase (rxn00137_c), EC 3.1.3.7
   H2O + Adenosine 3-5-bisphosphate => Phosphate + AMP  (cytosol)

264. 2-octaprenyl-6-methoxyphenol hydroxylase (rxn12224_c)
   O2 + 2-Octaprenyl-6-methoxyphenol => H2O + 2-Octaprenyl-6-methoxy-1,4-benzoquinone  (cytosol)

265. Lysophospholipase L2 (2-acylglycerophosphoethanolamine, n-C18:0) (rxn08843_c), EC 3.1.1.5
   H+ + Glycerophosphoethanolamine + ocdca => H2O + 2-Acyl-sn-glycero-3-phosphoethanolamine (n-C18:0)  (cytosol)

266. Phospholipase A1 (phosphatidylethanolamine, n-C18:0) (periplasm) (rxn09135_c), EC 3.1.1.32
   H+ + ocdca + 2-Acyl-sn-glycero-3-phosphoethanolamine (n-C18:0) => H2O + phosphatidylethanolamine dioctadecanoyl  (cytosol)

267. trans-hexaprenyltranstransferase (rxn03891_c), EC 2.5.1.-, 2.5.1.30
   Isopentenyldiphosphate + all-trans-Hexaprenyl diphosphate => PPi + H+ + all-trans-Heptaprenyl diphosphate  (cytosol)

268. rxn12008 (rxn12008_c), EC 2.5.1.-
   Isopentenyldiphosphate + all-trans-Heptaprenyl diphosphate => PPi + H+ + Farnesylfarnesylgeraniol  (cytosol)

269. 2-octaprenylphenol hydroxylase (rxn12225_c)
   O2 + 2 2-Octaprenylphenol => 2 2-Octaprenyl-6-hydroxyphenol  (cytosol)

270. Lysophospholipase L1 (2-acylglycerophosphoglycerol, n-C18:0) (periplasm) (rxn08815_c), EC 3.1.1.5
   H+ + ocdca + Glycerophosphoglycerol => H2O + 1-Acyl-sn-glycero-3-phosphoglycerol octadecanoyl  (cytosol)

271. Phospholipase A2 (phosphatidylglycerol, n-C18:0) (periplasm) (rxn09163_c), EC 3.1.1.4
   H+ + ocdca + 1-Acyl-sn-glycero-3-phosphoglycerol octadecanoyl => H2O + Phosphatidylglycerol dioctadecanoyl  (cytosol)

272. stearoyl-cardiolipin synthase (rxn10336_c)
   2 Phosphatidylglycerol dioctadecanoyl => Glycerol + Stearoylcardiolipin (B. subtilis)  (cytosol)

273. TECA4S (rxn10197_c)
   H2O + 30 UDP-glucose + 30 UDP-N-acetyl-D-galactosamine => 30 UDP + 30 H+ + 30 UMP + tcam  (cytosol)

274. (S)-2-methylbutanoyl-CoA:oxygen 2,3-oxidoreductase (rxn02268_c), EC 1.3.99.2
   2 H2O + 2 Tiglyl-CoA => O2 + 2 2-Methylbutyryl-CoA  (cytosol)

275. Methyltransferase (rxn11944_c), EC 2.1.1.-
   S-Adenosyl-L-methionine + Tetrahydropteroyltri-L-glutamate => S-Adenosyl-homocysteine + H+ + 5-Methyltetrahydropteroyltri-L-glutamate  (cytosol)
   Genes: 1423766_._4_._peg_._780

276. S-Adenosyl-L-methionine:unsaturated-phospholipid methyltransferase (methenylating) (rxn06372_c), EC 2.1.1.16
   S-Adenosyl-L-methionine + Phospholipid olefinic fatty acid <=> S-Adenosyl-homocysteine + H+ + Phospholipid methylene fatty acid  (cytosol)
   Genes: 1423766_._4_._peg_._2621

277. S-adenosylmethione:2-demthylmenaquinone methyltransferase (menaquinone 7) (rxn13661_c)
   S-Adenosyl-homocysteine + H+ + Menaquinone 7 => S-Adenosyl-L-methionine + 2dmmq7  (cytosol)

278. 1,4-dihydroxy-2-naphthoate octaprenyltransferase (rxn05267_c)
   NADH + CO2 + PPi + H+ + 2dmmq7 => NAD + 1-4-Dihydroxy-2-naphthoate + all-trans-Heptaprenyl diphosphate  (cytosol)

279. biotin-carboxyl-carrier-protein:carbon-dioxide ligase (ADP-forming) (rxn06672_c), EC 6.3.4.14
   ATP + H2CO3 + Holo-[carboxylase] <=> ADP + Phosphate + H+ + Carboxybiotin-carboxyl-carrier protein  (cytosol)
   Genes: (1423766_._4_._peg_._2309 or 1423766_._4_._peg_._2725) and (1423766_._4_._peg_._2310 or 1423766_._4_._peg_._2723) and 1423766_._4_._peg_._2719

280. Acetyl-CoA:carbon-dioxide ligase (ADP-forming) (rxn06673_c), EC 6.4.1.2
   Acetyl-CoA + Carboxybiotin-carboxyl-carrier protein => Malonyl-CoA + Holo-[carboxylase]  (cytosol)
   Genes: 1423766_._4_._peg_._2721 and 1423766_._4_._peg_._2722